Organism: Ananas comosus
Source: MapMan bin assignment (PLAZA 5.0)

Genes assigned to this bin (3):
- LOC109723177 (cleavage and polyadenylation specificity factor subunit 6)
- Aco000896
- Aco015296

MapMan bin: RNA processing > RNA 3'-end processing > mRNA polyadenylation > Cleavage Factor I (CF-Im) complex > component CPFS6/CFIm68
Identifier: 16.3.1.4.2
Parent bin: RNA processing > RNA 3'-end processing > mRNA polyadenylation > Cleavage Factor I (CF-Im) complex
